AMP biosynthesis via de novo pathway in Kitasatospora cheerisanensis KCTC 2395

Class: Purine metabolism. Proteins placed by automatic annotation (unreviewed entries).

Sub-pathway: AMP from IMP
Step 1 of 2: adenylosuccinate synthase (EC 6.3.4.4). Genes: purA (KCH_41170, A0A066Z1V0)
  IMP + L-aspartate + GTP = N(6)-(1,2-dicarboxyethyl)-AMP + GDP + phosphate + 2 H(+) [RHEA:15753]
